Glutathione metabolism in Tautonia plasticadhaerens

Class: Sulfur metabolism. Proteins placed by automatic annotation (unreviewed entries).

Member: glutathione gamma-glutamate hydrolase (EC 3.4.19.13); gamma-glutamyltransferase (EC 2.3.2.2). Genes: ywrD (ElP_19460, A0A518GZQ0), ggt_2 (ElP_38240, A0A518H4Z2)
  glutathione + H2O = L-cysteinylglycine + L-glutamate [RHEA:28807]
  an N-terminal (5-L-glutamyl)-[peptide] + an alpha-amino acid = 5-L-glutamyl amino acid + an N-terminal L-alpha-aminoacyl-[peptide] [RHEA:23904]
  an S-substituted glutathione + H2O = an S-substituted L-cysteinylglycine + L-glutamate [RHEA:59468]
